Organism: Manihot esculenta
Source: MapMan bin assignment (MapMan store resource 540)

Genes assigned to this bin (2):
- LOC110616243 (UDP-D-xylose:L-fucose alpha-1,3-D-xylosyltransferase MGP4)
- LOC110617579 (UDP-D-xylose:L-fucose alpha-1,3-D-xylosyltransferase MGP4)

MapMan bin: Cell wall organisation > pectin > rhamnogalacturonan II > biosynthesis > 1,3-alpha-D-xylosyltransferase
Identifier: 21.3.3.1.1
Parent bin: Cell wall organisation > pectin > rhamnogalacturonan II > biosynthesis
